Organism: Christensenella hongkongensis. Proteins placed by automatic annotation (unreviewed entries).

Sub-pathway: putrescine from N-carbamoylputrescine (transferase route)
Step 1 of 1: putrescine carbamoyltransferase (EC 2.1.3.6). Genes: ptcA (CHK_1930, A0A0M2NI49)
  carbamoyl phosphate + putrescine = N-carbamoylputrescine + phosphate + H(+) [RHEA:21936]

Pathway: putrescine biosynthesis via agmatine pathway (amine and polyamine biosynthesis) in Christensenella hongkongensis.
